Organism: Oryza sativa Kitaake
Source: MapMan bin assignment (PLAZA 5.0)

Genes assigned to this bin (4):
OsKitaake08g155500, OsKitaake07g056500, OsKitaake03g376700, OsKitaake09g085400

MapMan bin: Chromatin organisation > post-translational histone modification > PRC1 bifunctional histone ubiquitination and methylation reader complex > associated factors > methylation reader (SHL/EBS)
Identifier: 12.3.6.2.1
Parent bin: Chromatin organisation > post-translational histone modification > PRC1 bifunctional histone ubiquitination and methylation reader complex > associated factors
